CTP biosynthesis via de novo pathway in Sulfuracidifex tepidarius

Class: Pyrimidine metabolism. Proteins placed by automatic annotation (unreviewed entries).

Sub-pathway: UDP from UMP (UMPK route)
Step 1 of 1: UMP kinase (EC 2.7.4.22). Genes: pyrH (IC006_1189, A0A510DUJ4)
  UMP + ATP = UDP + ADP [RHEA:24400]

Sub-pathway: CTP from UDP
Step 2 of 2: CTP synthase (glutamine hydrolyzing) (EC 6.3.4.2). Genes: pyrG (IC006_1853, A0A510E4B9)
  UTP + L-glutamine + ATP + H2O = CTP + L-glutamate + ADP + phosphate + 2 H(+) [RHEA:26426]
  L-glutamine + H2O = L-glutamate + NH4(+) [RHEA:15889]
  UTP + NH4(+) + ATP = CTP + ADP + phosphate + 2 H(+) [RHEA:16597]
